A KEGG organism pathway
Organism: Nostoc sphaeroides (Prokaryotes > Bacteria > Cyanobacteriota > Nostoc)
Derived from the reference map by orthology, which does not show that the pathway is active here.

## Interactions and regulation (reference wiring, genes placed by orthology)
Key: -> activation, -| inhibition, => induced expression, =| repressed expression, --- binding, -+- dissociation, ..> indirect effect, -/- lost interaction, ... state change.
GXM_01611 [penP]/GXM_03958 [penP]/GXM_03370 [penP] -| beta-Lactam antibiotics
beta-Lactam antibiotics -| GXM_03611 [mrcA]/GXM_03047 [mrcA]; GXM_03275 [mrdA]; GXM_02503 [ftsI]; GXM_06530 [tolC]
beta-Lactam antibiotics -> GXM_02882 [ampG]/GXM_05398 [ampG]/GXM_09954 [ampG] (indirect effect)
GXM_02882 [ampG]/GXM_05398 [ampG]/GXM_09954 [ampG] -> GXM_04863 [nagZ] (indirect effect)

## Genes
GXM_02882: ampG, MFS transporter, PAT family, beta-lactamase induction signal transducer AmpG [K08218]
GXM_05398: ampG, MFS transporter, PAT family, beta-lactamase induction signal transducer AmpG [K08218]
GXM_09954: integral membrane signal transducer protein [K08218]
GXM_04863: nagZ, beta-N-acetylhexosaminidase [K01207; EC 3.2.1.52]
GXM_01611: penP, beta-lactamase class A [K17836; EC 3.5.2.6]
GXM_03958: penP, beta-lactamase class A [K17836; EC 3.5.2.6]
GXM_03370: penP, beta-lactamase class A [K17836; EC 3.5.2.6]
GXM_06530: hypothetical protein [K12340]
GXM_03611: mrcA, penicillin-binding protein 1A [K05366; EC 2.4.99.28, 3.4.16.4]
GXM_03047: penicillin-binding protein [K05366; EC 2.4.99.28, 3.4.16.4]
GXM_03275: mrdA, penicillin-binding protein 2 [K05515; EC 3.4.16.4]
GXM_02503: ftsI, cell division protein FtsI (penicillin-binding protein 3) [K03587; EC 3.4.16.4]

This pathway is beta-Lactam resistance - Nostoc sphaeroides.
KEGG pathway nsh01501
Class: Human Diseases > Drug resistance: antimicrobial
